L-valine biosynthesis in Sphingorhabdus rigui

Class: Amino-acid biosynthesis. Proteins placed by automatic annotation (unreviewed entries).

Sub-pathway: L-valine from pyruvate
Step 1 of 4: acetolactate synthase (EC 2.2.1.6). Genes: GGR91_000841 (A0A840AWB2), GGR91_000842 (A0A840B138)
  2 pyruvate + H(+) = (2S)-2-acetolactate + CO2 [RHEA:25249]
Step 2 of 4: ketol-acid reductoisomerase (NADP(+)) (EC 1.1.1.86); ketol-acid reductoisomerase [NAD(P)(+)] (EC 1.1.1.383). Genes: ilvC (GGR91_000840, A0A840AWW9)
  (2R)-2,3-dihydroxy-3-methylbutanoate + NADP(+) = (2S)-2-acetolactate + NADPH + H(+) [RHEA:22068]
  (2R,3R)-2,3-dihydroxy-3-methylpentanoate + NADP(+) = (S)-2-ethyl-2-hydroxy-3-oxobutanoate + NADPH + H(+) [RHEA:13493]
Step 3 of 4: dihydroxy-acid dehydratase (EC 4.2.1.9). Genes: ilvD (GGR91_001022, A0A840B1M6)
  (2R,3R)-2,3-dihydroxy-3-methylpentanoate = (S)-3-methyl-2-oxopentanoate + H2O [RHEA:27694]
  (2R)-2,3-dihydroxy-3-methylbutanoate = 3-methyl-2-oxobutanoate + H2O [RHEA:24809]
Step 4 of 4: branched-chain-amino-acid transaminase (EC 2.6.1.42). Genes: GGR91_001399 (A0A840B1U6)
  L-valine + 2-oxoglutarate = 3-methyl-2-oxobutanoate + L-glutamate [RHEA:24813]
  L-leucine + 2-oxoglutarate = 4-methyl-2-oxopentanoate + L-glutamate [RHEA:18321]
  L-isoleucine + 2-oxoglutarate = (S)-3-methyl-2-oxopentanoate + L-glutamate [RHEA:24801]
